Guanine degradation in Serratia ficaria

Class: Purine metabolism. Proteins placed by automatic annotation (unreviewed entries).

Sub-pathway: xanthine from guanine
Step 1 of 1: guanine deaminase (EC 3.5.4.3). Genes: guaD (SAMEA4384070_02371, A0A240C0S0)
  guanine + H2O + H(+) = xanthine + NH4(+) [RHEA:14665]
